MapMan bin: Protein homeostasis > ubiquitin-proteasome system > ubiquitin-fold protein deconjugation > RUB deconjugation > deneddylase activities
Species: Eragrostis curvula
Database: MapMan bin assignment (PLAZA 5.0)
Identifier: 19.2.3.3.2
Parent bin: Protein homeostasis > ubiquitin-proteasome system > ubiquitin-fold protein deconjugation > RUB deconjugation
Child terms with annotated genes: Protein homeostasis > ubiquitin-proteasome system > ubiquitin-fold protein deconjugation > RUB deconjugation > deneddylase activities > hydrolase (UCH1/2) (4); Protein homeostasis > ubiquitin-proteasome system > ubiquitin-fold protein deconjugation > RUB deconjugation > deneddylase activities > hydrolase (UCH3) (2); Protein homeostasis > ubiquitin-proteasome system > ubiquitin-fold protein deconjugation > RUB deconjugation > deneddylase activities > deneddylase (DEN1) (3)

Protein homeostasis > ubiquitin-proteasome system > ubiquitin-fold protein deconjugation > RUB deconjugation > deneddylase activities > hydrolase (UCH1/2) (4):
EJB05_01689, EJB05_10747, EJB05_19168, EJB05_47600

Protein homeostasis > ubiquitin-proteasome system > ubiquitin-fold protein deconjugation > RUB deconjugation > deneddylase activities > hydrolase (UCH3) (2):
EJB05_20531, EJB05_40062

Protein homeostasis > ubiquitin-proteasome system > ubiquitin-fold protein deconjugation > RUB deconjugation > deneddylase activities > deneddylase (DEN1) (3):
EJB05_18588 EJB05_09159 EJB05_09601
